One subsystem of Path2Models BMID000000140272, a genome-scale metabolic model of Drosophila simulans: 1 reaction and 2 genes.
The model assigns no subsystems; reactions are grouped by the KEGG pathway of their KEGG reaction, so a group may be only a fragment of its pathway. Arrows are two-way because the pipeline did not curate directions.

- H2O + 2,3-didehydroadipoyl-CoA ⇌ 3-hydroxyadipyl-CoA in the intracellular. (3S)-3-hydroxyacyl-CoA hydro-lyase (EC 4.2.1.17), encoded by Dsim_GD22351 or Dsim_GD25738.

Subsystem: Caprolactam degradation